Organism: Aegilops tauschii
Source: MapMan bin assignment (PLAZA 5.0)

Genes assigned to this bin (2):
- AET4Gv20304500
- AET5Gv20232500

MapMan bin: Lipid metabolism > fatty acid biosynthesis > citrate shuttle > ATP-dependent citrate lyase heterodimer > alpha chain
Identifier: 5.1.1.2.1
Parent bin: Lipid metabolism > fatty acid biosynthesis > citrate shuttle > ATP-dependent citrate lyase heterodimer
